One subsystem of EMBL GEMs Herbaspirillum seropedicae Z67, a genome-scale metabolic model of Herbaspirillum seropedicae Z67: 3 reactions and 3 genes.
The model file names no subsystems; reactions are grouped by the subsystem or pathway that their identifiers have in BiGG, VMH, KEGG or MetaCyc, so a group may be only a fragment of its pathway.

- ATP + (R)-Glycerate => 3-Phospho-D-glycerate + ADP + H+ in the cytosol. Glycerate kinase (EC 2.7.1.31), encoded by ACP92_RS10020.
- Glyoxylate + H+ + Nicotinamide adenine dinucleotide - reduced => Glycolate + Nicotinamide adenine dinucleotide in the cytosol. Glycolate dehydrogenase (NAD) (EC 1.1.1.79), encoded by ACP92_RS05625 or ACP92_RS07515.
- Glyoxylate + H+ + Nicotinamide adenine dinucleotide phosphate - reduced => Glycolate + Nicotinamide adenine dinucleotide phosphate in the cytosol. Glycolate dehydrogenase (NADP) (EC 1.1.1.79), encoded by ACP92_RS05625 or ACP92_RS07515.

Genes: ACP92_RS10020, ACP92_RS05625, ACP92_RS07515

Subsystem: Glyoxylate Metabolism